Pathway: Autophagy - other - Phragmites australis (common reed)
KEGG pathway paua04136
Organism: Phragmites australis (common reed) (Eukaryotes > Plants > Monocots > Grass family)
The steps and any description are KEGG's general ones. This genome's genes are matched to them by orthology.
Class: Cellular Processes > Transport and catabolism

Interactions and regulation (reference wiring, genes placed by orthology):
133886124 [RAPTOR]/133906335 [RAPTOR] binds 133884537 [MTOR]/133928748 [MTOR].
133884537 [MTOR]/133928748 [MTOR] binds 133922751 [MLST8].
The complex of 133886124 [RAPTOR]/133906335 [RAPTOR] + 133884537 [MTOR]/133928748 [MTOR] + 133922751 [MLST8] inhibits the complex of 133912143 [ULK2]/133916434 [ULK2] + 133888298 [ATG13]/133900381 [ATG13]/133919416 [ATG13] + 133904787 [ATG101] by phosphorylation.
133912143 [ULK2]/133916434 [ULK2] activates 133888298 [ATG13]/133900381 [ATG13]/133919416 [ATG13].
133888298 [ATG13]/133900381 [ATG13]/133919416 [ATG13] binds 133904787 [ATG101].
133883541 [PPP2C] group (133883541 [PPP2C], 133903355 [PPP2C], 133907374 [PPP2C], 133911674 [PPP2C], 133913581 [PPP2C], 133915216 [PPP2C], 133916847 [PPP2C], 133918631 [PPP2C], 133922406 [PPP2C], 133926929 [PPP2C]) inhibits the complex of 133912143 [ULK2]/133916434 [ULK2] + 133888298 [ATG13]/133900381 [ATG13]/133919416 [ATG13] + 133904787 [ATG101] by dephosphorylation.
133895481 [PIK3C3]/133898861 [PIK3C3] activates 1-Phosphatidyl-D-myo-inositol by phosphorylation.
133889255 [ATG10L]/133924503 [ATG10L] activates 133919913 [ATG12]/133921096 [ATG12]/133927562 [ATG12].
133919913 [ATG12]/133921096 [ATG12]/133927562 [ATG12] indirectly activates 133886628 [GABARAP] group (133886628 [GABARAP], 133888177 [GABARAP], 133893295 [GABARAP], 133895867 [GABARAP], 133899612 [GABARAP], 133904416 [GABARAP], 133906145 [GABARAP], 133925026 [GABARAP]).
133919913 [ATG12]/133921096 [ATG12]/133927562 [ATG12] activates 133903901 [ATG3]/133907757 [ATG3].
133903901 [ATG3]/133907757 [ATG3] activates 133886628 [GABARAP] group.
133907298 [ATG7]/133915788 [ATG7] activates 133919913 [ATG12]/133921096 [ATG12]/133927562 [ATG12] and 133886628 [GABARAP] group.

Genes:
133895481: phosphatidylinositol 3-kinase, root isoform-like isoform X1 [K00914; EC 2.7.1.137]
133898861: phosphatidylinositol 3-kinase, root isoform-like [K00914; EC 2.7.1.137]
133883541: serine\/threonine-protein phosphatase PP2A-1 catalytic subunit-like [K04382; EC 3.1.3.16]
133903355: serine\/threonine-protein phosphatase PP2A-4 catalytic subunit isoform X1 [K04382; EC 3.1.3.16]
133907374: serine\/threonine-protein phosphatase PP2A-4 catalytic subunit-like isoform X1 [K04382; EC 3.1.3.16]
133911674: serine\/threonine-protein phosphatase PP2A-4 catalytic subunit-like isoform X1 [K04382; EC 3.1.3.16]
133913581: serine\/threonine-protein phosphatase PP2A-2 catalytic subunit-like [K04382; EC 3.1.3.16]
133915216: serine\/threonine-protein phosphatase PP2A-2 catalytic subunit [K04382; EC 3.1.3.16]
133916847: serine\/threonine-protein phosphatase PP2A-4 catalytic subunit-like isoform X1 [K04382; EC 3.1.3.16]
133918631: serine\/threonine-protein phosphatase PP2A-3 catalytic subunit [K04382; EC 3.1.3.16]
133922406: serine\/threonine-protein phosphatase PP2A-3 catalytic subunit-like isoform X1 [K04382; EC 3.1.3.16]
133926929: serine\/threonine-protein phosphatase PP2A-1 catalytic subunit [K04382; EC 3.1.3.16]
133884537: serine\/threonine-protein kinase TOR-like isoform X1 [K07203; EC 2.7.11.1]
133928748: serine\/threonine-protein kinase TOR [K07203; EC 2.7.11.1]
133886124: regulatory-associated protein of TOR 1-like isoform X1 [K07204]
133906335: regulatory-associated protein of TOR 1 isoform X1 [K07204]
133922751: target of rapamycin complex subunit LST8 [K08266]
133912143: serine\/threonine-protein kinase ATG1c-like isoform X1 [K08269; EC 2.7.11.1]
133916434: serine\/threonine-protein kinase ATG1c-like isoform X1 [K08269; EC 2.7.11.1]
133888298: autophagy-related protein 13a-like [K08331]
133900381: autophagy-related protein 13b-like isoform X1 [K08331]
133919416: autophagy-related protein 13a-like [K08331]
133919996: serine\/threonine-protein kinase VPS15-like isoform X1 [K08333; EC 2.7.11.1]
133921016: serine\/threonine-protein kinase VPS15-like [K08333; EC 2.7.11.1]
133927653: beclin-1-like protein isoform X1 [K08334]
133919913: ubiquitin-like protein ATG12 [K08336]
133921096: ubiquitin-like protein ATG12 [K08336]
133927562: ubiquitin-like protein ATG12 [K08336]
133907298: ubiquitin-like modifier-activating enzyme atg7 isoform X1 [K08337]
133915788: ubiquitin-like modifier-activating enzyme atg7 isoform X1 [K08337]
133886628: autophagy-related protein 8D [K08341]
133888177: autophagy-related protein 8C [K08341]
133893295: autophagy-related protein 8A [K08341]
133895867: autophagy-related protein 8C-like [K08341]
133899612: autophagy-related protein 8C-like isoform X1 [K08341]
133904416: autophagy-related protein 8D-like [K08341]
133906145: autophagy-related protein 8D-like [K08341]
133925026: autophagy-related protein 8C-like [K08341]
133903901: autophagy-related protein 3-like [K08343]
133907757: autophagy-related protein 3-like [K08343]
133889255: ubiquitin-like-conjugating enzyme ATG10 isoform X1 [K17888]
133924503: ubiquitin-like-conjugating enzyme ATG10 isoform X1 [K17888]
133921040: autophagy-related protein 18 [K17908]
133904787: autophagy-related protein 101-like isoform X1 [K19730]
